L-valine degradation in Delftia acidovorans SPH-1

Class: Amino-acid degradation. Proteins placed by automatic annotation (unreviewed entries).

Member: 3-hydroxyisobutyrate dehydrogenase (EC 1.1.1.31). Genes: Daci_3690 (A9C060)
  3-hydroxy-2-methylpropanoate + NAD(+) = 2-methyl-3-oxopropanoate + NADH + H(+) [RHEA:17681]
